Tyrosine metabolism in Bifidobacterium dentium Bd1
Subsystem of AGORA2 Bifidobacterium dentium Bd1, a genome-scale metabolic model of Bifidobacterium dentium Bd1, version 2.01. It holds 8 reactions and 31 genes.

1. 3, 4-Dihydroxyphenylethyleneglycol:NAD+ Oxidoreductase (34DHOXPEGOX), EC 1.1.1.1
   3,4-Dihydroxymandelaldehyde + H+ + NADH <=> 3,4-Dihydroxyphenylethyleneglycol + NAD+  (cytosol)
   Genes: BDP_RS02075 or WP_003841418.1 or WP_003837381.1 or BDP_RS06575 or WP_003839768.1

2. 2-hydroxyhepta-2,4-diene-1,7-dioate isomerase (HHDDI), EC 4.1.1.68
   2-Hydroxyhepta-2-4-dienedioate <=> 2-Oxohept-3-ene-1,7-dioate  (cytosol)
   Genes: WP_003838630.1

3. Arogenate dehydrogenase (NAD+) (L_AROND), EC 1.3.1.43
   L-Arogenate + NAD+ <=> CO2 + NADH + L-tyrosine  (cytosol)
   Genes: 401473.3.1418_22.peg

4. Arogenate dehydrogenase (NADP+) (L_ARONR), EC 1.3.1.78
   L-Arogenate + NADP+ <=> CO2 + NADPH + L-tyrosine  (cytosol)
   Genes: BDP_RS07220

5. Tyrosine Transaminase (TYRTA), EC 2.6.1.1, 2.6.1.5, 2.6.1.57, 2.6.1.9
   2-Oxoglutarate + L-tyrosine <=> 3-(4-hydroxyphenyl)pyruvate + L-glutamate  (cytosol)
   Genes: 401473.3.1500_20.peg or 401473.3.2121_21.peg or 401473.3.283_21_16.peg or 401473.3.283_21_16.peg or 401473.3.336_21.peg or 401473.3.667_21.peg

6. 3-Maleylpyruvate cis-trans-isomerase (MPTI)
   Maleylpyruvate <=> 3-Fumarylpyruvate  (cytosol)
   Genes: WP_003838734.1 or WP_003840606.1

7. PrephenateNADP+ oxidoreductase(decarboxylating) (PPND2), EC 1.3.1.13
   NADP+ + Prephenate => 3-(4-hydroxyphenyl)pyruvate + CO2 + NADPH  (cytosol)
   Genes: WP_003839503.1

8. ATP:[protein]-L-tyrosine O-phosphotransferase (receptor-type) (PTPT)
   ATP + H+ + Protein tyrosine <=> Protein Tyrosine Phosphate + ADP  (cytosol)
   Genes: WP_003840387.1 or WP_012902504.1 or WP_033489166.1 or WP_003839206.1 or WP_003836959.1 or WP_003837753.1 or WP_003837266.1 or WP_003839330.1 or WP_003838169.1 or WP_003837646.1 or WP_003837291.1 or WP_003840708.1 or WP_003838591.1 or WP_003838438.1 or WP_003837256.1

Genes: BDP_RS02075, WP_003841418.1, WP_003837381.1, BDP_RS06575, WP_003839768.1, WP_003838630.1, 401473.3.1418_22.peg, BDP_RS07220, WP_003838734.1, WP_003840606.1, WP_003839503.1, WP_003840387.1, WP_012902504.1, WP_033489166.1, WP_003839206.1, WP_003836959.1, WP_003837753.1, WP_003837266.1, WP_003839330.1, WP_003838169.1, WP_003837646.1, WP_003837291.1, WP_003840708.1, WP_003838591.1, WP_003838438.1, WP_003837256.1, 401473.3.1500_20.peg, 401473.3.2121_21.peg, 401473.3.283_21_16.peg, 401473.3.336_21.peg, 401473.3.667_21.peg